Glycosphingolipid metabolism

Organism: Mus musculus
Source: Reactome R-MMU-1660662; GO: glycosphingolipid metabolic process (GO:0006687)

Inferred computationally, by protein orthology, from the curated human pathway; names of forms and residue numbers follow that pathway's proteins.

Parent pathway: Sphingolipid metabolism
Sub-pathways:
- Glycosphingolipid biosynthesis
- Glycosphingolipid catabolism

References, PMID: 29747811, 29802621, 20919643

Members (sub-pathways included) (53): A4galt, Arsa, Arsb, Arsg, Arsi, Arsj, Arsk, Asah1, Asah2, B3galnt1, B3galt4, B3gnt5, B4galnt1, B4galt5, B4galt6, Cerk, Ctsa, Enpp7, Fut1, Fut2, Gal3st1, Galc, Gba1, Gba2, Gla, Glb1, Glb1l, Glb1l2, Glb1l3, Gm2a, Hexa, Hexb, M6pr, Neu1, Neu2, Neu3, Neu4, Psap, Smpd1, Smpd2, Smpd3, Smpd4, St3gal2, St3gal3, St3gal5, St6galnac5, St6galnac6, St8sia5, Sts, Sumf1, Sumf2, Ugcg, Ugt8a